A KEGG organism pathway
Organism: Enhydra lutris kenyoni (northern sea otter) (Eukaryotes > Animals > Mammals > Carnivora)
Genes are placed on KEGG's reference pathway by orthology. The organism may not use every step.

[Reaction sequence 1]
Step 1: UDP-glucose <=> UDP-glucuronate. UDP-glucose + H2O + 2 NAD+ <=> UDP-glucuronate + 2 NADH + 2 H+ (R00286, EC 1.1.1.22). Catalysed by UDPglucose 6-dehydrogenase: 111148973.
Step 2: UDP-glucuronate <=> beta-D-Glucuronoside. UDP-glucuronate + ROH <=> UDP + beta-D-Glucuronoside (R01383, EC 2.4.1.17). Catalysed by glucuronosyltransferase: 111148968, 111148985, 111149084, 111160562.
Step 3: beta-D-Glucuronoside => D-Glucuronate. H2O + beta-D-Glucuronoside <=> D-Glucuronate + Alcohol (R01478, EC 3.2.1.31). Catalysed by beta-glucuronidase: 111146340; klotho: 111158578.
Step 4: D-Glucuronate <=> L-Gulonate. L-Gulonate + NADP+ <=> D-Glucuronate + NADPH + H+ (R01481, EC 1.1.1.2). Catalysed by alcohol dehydrogenase (NADP+): 111143518.
Step 5: L-Gulonate <=> 3-Dehydro-L-gulonate. L-Gulonate + NAD+ <=> 3-Dehydro-L-gulonate + NADH + H+ (R02640, EC 1.1.1.45). Catalysed by L-gulonate 3-dehydrogenase: 111159885.
Step 6: 3-Dehydro-L-gulonate <=> L-Xylulose. 3-Dehydro-L-gulonate <=> L-Xylulose + CO2 (R01905, EC 4.1.1.34). Catalysed by dehydro-L-gulonate decarboxylase: BKGD (111154464).
Step 7: L-Xylulose <=> Xylitol. Xylitol + NADP+ <=> L-Xylulose + NADPH + H+ (R01904, EC 1.1.1.10). Catalysed by L-xylulose reductase: 111160360.
Step 8: Xylitol <=> D-Xylulose. Xylitol + NAD+ <=> D-Xylulose + NADH + H+ (R01896, EC 1.1.1.14). Catalysed by L-iditol 2-dehydrogenase: 111140660.
Step 9: D-Xylulose <=> D-Xylulose 5-phosphate. ATP + D-Xylulose <=> ADP + D-Xylulose 5-phosphate (R01639, EC 2.7.1.17). Catalysed by xylulokinase: 111159103.

[Further reactions]
* D-Glucose 1-phosphate => UDP-glucose. UTP + D-Glucose 1-phosphate <=> Diphosphate + UDP-glucose (R00289, EC 2.7.7.9). Catalysed by UTP--glucose-1-phosphate uridylyltransferase: 111147950.
* Xylitol <=> D-Xylose. Xylitol + NADP+ <=> D-Xylose + NADPH + H+ (R01431, EC 1.1.1.21). Catalysed by aldehyde reductase: 111152013.
* D-Xylose => D-Xylonolactone. D-Xylose + NADP+ <=> D-Xylonolactone + NADPH + H+ (R01430, EC 1.1.1.179). Catalysed by dihydrodiol dehydrogenase / D-xylose 1-dehydrogenase (NADP): 111160798.
* D-Ribulose 5-phosphate <=> D-Xylulose 5-phosphate (R01529, EC 5.1.3.1). Catalysed by ribulose-phosphate 3-epimerase: 111141742.
* D-Ribulose <=> D-Ribulose 5-phosphate. ATP + D-Ribulose <=> ADP + D-Ribulose 5-phosphate (R01526, EC 2.7.1.47). Catalysed by D-ribulokinase: 111143154.
* L-Arabitol <=> L-Arabinose. L-Arabitol + NAD+ <=> L-Arabinose + NADH + H+ (R01758, EC 1.1.1.21). Catalysed by aldehyde reductase: 111152013.
* L-Arabitol <=> L-Arabinose. L-Arabitol + NADP+ <=> L-Arabinose + NADPH + H+ (R01759, EC 1.1.1.21). Catalysed by aldehyde reductase: 111152013.
* D-Ribitol 5-phosphate <=> CDP-ribitol. CTP + D-Ribitol 5-phosphate <=> Diphosphate + CDP-ribitol (R02921, EC 2.7.7.40). Catalysed by D-ribitol-5-phosphate cytidylyltransferase: CRPPA (111147336).

[Compounds on the reference map, across all species]
Pyruvate; 2-Oxoglutarate; UDP-glucose; D-Glucose 1-phosphate; Glycerone phosphate; Glycerol; UDP-glucuronate; D-Xylose; D-Glucuronate; D-Ribulose 5-phosphate; 2-Dehydro-3-deoxy-D-gluconate; D-Arabinose; D-Xylulose 5-phosphate; L-Arabinose; Glycolaldehyde; D-Ribulose; D-Xylulose; L-Xylulose; D-Galacturonate; Xylitol; 2,5-Dioxopentanoate; Pectate; Ribitol; D-Lyxose; D-Xylonate; L-Ribulose; D-Mannonate; L-Arabitol; D-Tagaturonate; 3-Dehydro-L-gulonate; Pectin; CDP-ribitol; L-Gulonate; D-Altronate; D-Fructuronate; D-Ribitol 5-phosphate; L-Ribulose 5-phosphate; L-Lyxose; D-Arabitol; D-Xylonolactone; Digalacturonate; L-Glyceraldehyde; D-Xylono-1,4-lactone; beta-D-Glucuronoside; L-Xylulose 5-phosphate; 2-Dehydro-3-deoxy-D-xylonate; 5-Dehydro-4-deoxy-D-glucuronate; (4S)-4,6-Dihydroxy-2,5-dioxohexanoate; (4R,5S)-4,5,6-Trihydroxy-2,3-dioxohexanoate; D-Glucuronate 1-phosphate; L-Xylonate; L-Lyxonate; 4-(4-Deoxy-alpha-D-gluc-4-enuronosyl)-D-galacturonate; L-Xylulose 1-phosphate; 3-Dehydro-L-gulonate 6-phosphate; L-Galactonate; 2-Dehydro-3-deoxy-L-galactonate; D-Ribulose 1-phosphate; 4-Deoxy-L-threo-hex-4-enopyranuronate

This pathway is Pentose and glucuronate interconversions - Enhydra lutris kenyoni (northern sea otter).
KEGG pathway elk00040
Class: Metabolism > Carbohydrate metabolism

[Modules complete in this genome]
* Ascorbate biosynthesis, animals, glucose-1P => ascorbate (M00129)
* Glucuronate pathway (uronate pathway) (M00014)

[Related pathways]
* Glycolysis / Gluconeogenesis; Citrate cycle (TCA cycle); Pentose phosphate pathway; Galactose metabolism; Ascorbate and aldarate metabolism; Amino sugar and nucleotide sugar metabolism; Glycerolipid metabolism; Inositol phosphate metabolism; Riboflavin metabolism
